Type V secretion system in Kangiella koreensis DSM 16069

Genome GCF_000024085.1 (Gammaproteobacteria); 1 of 4 orthologous groups present.

- FhaC, Two-partner (type Vb) secretion system  protein, HlyB/FhaC/ShlB/HecB family (COG2831): KKOR_RS11765 (WP_015781356.1, 525 aa)
Not found in this genome: TamB (COG2911), Hia (COG5295), EstA (COG5571)
